L-leucine biosynthesis in Spirosoma terrae

Class: Amino-acid biosynthesis. Proteins placed by automatic annotation (unreviewed entries).

Sub-pathway: L-leucine from 3-methyl-2-oxobutanoate
Step 2 of 4: 3-isopropylmalate dehydratase (EC 4.2.1.33). Genes: leuC (GK108_27165, A0A6L9LDH8), leuD (GK108_27170, A0A6L9LG20)
  (2R,3S)-3-isopropylmalate = (2S)-2-isopropylmalate [RHEA:32287]
Step 3 of 4: 3-isopropylmalate dehydrogenase (EC 1.1.1.85). Genes: leuB (GK108_27180, A0A6L9LNW8)
  (2R,3S)-3-isopropylmalate + NAD(+) = 4-methyl-2-oxopentanoate + CO2 + NADH [RHEA:32271]
Step 4 of 4: branched-chain-amino-acid transaminase (EC 2.6.1.42). Genes: GK108_30845 (A0A6L9LHQ2)
  L-valine + 2-oxoglutarate = 3-methyl-2-oxobutanoate + L-glutamate [RHEA:24813]
  L-leucine + 2-oxoglutarate = 4-methyl-2-oxopentanoate + L-glutamate [RHEA:18321]
  L-isoleucine + 2-oxoglutarate = (S)-3-methyl-2-oxopentanoate + L-glutamate [RHEA:24801]
